Starch and sucrose metabolism in Edwardsiella tarda FL6 60
Subsystem of AGORA2 Edwardsiella tarda FL6 60, a genome-scale metabolic model of Edwardsiella tarda FL6 60, version 2.01. It holds 15 reactions and 8 genes.

1. Amylomaltase (maltotriose), EC 2.4.1.25
   Maltose + maltotriose => D-glucose + Maltotetraose  (cytosol)
   Genes: 6666666.59001.peg.3137

2. beta-glucosidase (methyl-alpha-D-glucoside), EC 3.2.1.21
   H2O + alpha-Methyl-D-glucoside <=> D-glucose + methanol  (cytosol)
   Genes: 6666666.59001.peg.2821

3. beta-glucosidase, EC 3.2.1.21
   H2O + beta-Methylglucoside <=> D-glucose + methanol  (cytosol)
   Genes: 6666666.59001.peg.2821

4. Amylomaltase (maltotetraose), EC 2.4.1.25
   Maltose + Maltotetraose => D-glucose + maltopentaose  (cytosol)
   Genes: 6666666.59001.peg.3137

5. Amylomaltase (maltopentaose), EC 2.4.1.25
   Maltose + maltopentaose => D-glucose + Maltohexaose  (cytosol)
   Genes: 6666666.59001.peg.3137

6. Amylomaltase (maltohexaose), EC 2.4.1.25
   Maltose + Maltohexaose => D-glucose + maltoheptaose  (cytosol)
   Genes: 6666666.59001.peg.3137

7. Maltodextrin phosphorylase (maltoheptaose), EC 2.4.1.1
   maltoheptaose + phosphate <=> D-Glucose 1-phosphate + Maltohexaose  (cytosol)
   Genes: 6666666.59001.peg.3136

8. Glycogen phosphorylase, EC 2.4.1.1
   Glycogen + H+ + phosphate <=> D-Glucose 1-phosphate + glycogen(n-1)  (cytosol)
   Genes: (6666666.59001.peg.2523 or 6666666.59001.peg.3143) or 6666666.59001.peg.3136

9. Maltodextrin phosphorylase (maltopentaose), EC 2.4.1.1
   maltopentaose + phosphate <=> D-Glucose 1-phosphate + Maltotetraose  (cytosol)
   Genes: 6666666.59001.peg.3136

10. Maltodextrin phosphorylase (maltohexaose), EC 2.4.1.1
   Maltohexaose + phosphate <=> D-Glucose 1-phosphate + maltopentaose  (cytosol)
   Genes: 6666666.59001.peg.3136

11. Glycogen synthase ADPGlc, EC 2.4.1.21
   ADP alpha-D-glucoside(2-) + glycogen(n-1) <=> ADP + Glycogen  (cytosol)
   Genes: 6666666.59001.peg.3142

12. 1,4-beta-D-Glucan glucohydrolase, EC 3.2.1.21
   cellobiose + H2O => 2 D-glucose  (cytosol)
   Genes: 6666666.59001.peg.2821

13. Alpha-Glucosidase, EC 3.2.1.20
   H2O + Maltose => 2 D-glucose  (cytosol)
   Genes: 6666666.59001.peg.914

14. maltose-6-phosphate hydrolase, EC 3.2.1.122
   H2O + Maltose 6-phosphate => D-Glucose 6-phosphate + D-glucose  (cytosol)

15. UDPglucose Pyrophosphohydrolase, EC 3.6.1.45, 3.6.1.8, 3.6.1.9
   H2O + UDPglucose => D-Glucose 1-phosphate + 2 H+ + UMP  (cytosol)
   Genes: 6666666.59001.peg.991

Genes: 6666666.59001.peg.3137, 6666666.59001.peg.2821, 6666666.59001.peg.2523, 6666666.59001.peg.3143, 6666666.59001.peg.3136, 6666666.59001.peg.3142, 6666666.59001.peg.914, 6666666.59001.peg.991